UMP biosynthesis via salvage pathway in Stenotrophomonas terrae

Class: Pyrimidine metabolism. Proteins placed by automatic annotation (unreviewed entries).

Sub-pathway: UMP from uracil
Step 1 of 1: uracil phosphoribosyltransferase (EC 2.4.2.9). Genes: upp (ABB27_16630, A0A0R0C364)
  UMP + diphosphate = 5-phospho-alpha-D-ribose 1-diphosphate + uracil [RHEA:13017]
